# Protein homeostasis > ubiquitin-proteasome system > ubiquitin-fold protein conjugation > Cullin-based ubiquitylation complexes > SKP1-CUL1-FBX (SCF) E3 ubiquitin ligase complexes > F-BOX substrate adaptor activities > substrate adaptor (FBX)

Organism: Micromonas commoda
Source: MapMan bin assignment (PLAZA 5.0)

Genes assigned to this bin (6):
- MCO16G622
- MCO05G167
- MCO07G198
- MCO14G272
- MCO07G330
- MCO09G831

Identifier: 19.2.2.8.1.4.3
Parent bin: Protein homeostasis > ubiquitin-proteasome system > ubiquitin-fold protein conjugation > Cullin-based ubiquitylation complexes > SKP1-CUL1-FBX (SCF) E3 ubiquitin ligase complexes > F-BOX substrate adaptor activities
